Protein glycosylation in Mycobacterium angelicum

Class: Protein modification. Proteins placed by automatic annotation (unreviewed entries).

Other members. Genes: BST12_07470 (A0A1X0A0A1)
